Alginate biosynthesis in Subdoligranulum variabile DSM 15176

Class: Glycan biosynthesis. Proteins placed by automatic annotation (unreviewed entries).

Other members. Genes: SUBVAR_04560 (D1PJJ1)
